Chorismate biosynthesis in Stappia taiwanensis

Class: Metabolic intermediate biosynthesis. Proteins placed by automatic annotation (unreviewed entries).

Sub-pathway: chorismate from D-erythrose 4-phosphate and phosphoenolpyruvate
Step 2 of 7: 3-dehydroquinate synthase (EC 4.2.3.4). Genes: aroB (H1W37_07800, A0A838XSB1)
  7-phospho-2-dehydro-3-deoxy-D-arabino-heptonate = 3-dehydroquinate + phosphate [RHEA:21968]
Step 3 of 7: 3-dehydroquinate dehydratase (EC 4.2.1.10). Genes: aroQ (H1W37_08110, A0A838XXU8)
  3-dehydroquinate = 3-dehydroshikimate + H2O [RHEA:21096]
Step 4 of 7: shikimate dehydrogenase (NADP(+)) (EC 1.1.1.25). Genes: aroE (H1W37_14980, A0A838XR75)
  shikimate + NADP(+) = 3-dehydroshikimate + NADPH + H(+) [RHEA:17737]
Step 5 of 7: shikimate kinase (EC 2.7.1.71). Genes: aroK (H1W37_07805, A0A838XJN9)
  shikimate + ATP = 3-phosphoshikimate + ADP + H(+) [RHEA:13121]
Step 6 of 7: 3-phosphoshikimate 1-carboxyvinyltransferase (EC 2.5.1.19). Genes: aroA (H1W37_17495, A0A838XQD6)
  3-phosphoshikimate + phosphoenolpyruvate = 5-O-(1-carboxyvinyl)-3-phosphoshikimate + phosphate [RHEA:21256]
Step 7 of 7: chorismate synthase (EC 4.2.3.5). Genes: aroC (H1W37_11230, A0A838XUB8)
  5-O-(1-carboxyvinyl)-3-phosphoshikimate = chorismate + phosphate [RHEA:21020]
